Organism: Saccharum spontaneum
Source: MapMan bin assignment (PLAZA 5.0)

Genes assigned to this bin (8):
Sspon.04G0009080-1A, Sspon.01G0032950-2D, Sspon.01G0032950-1A, Sspon.01G0032950-1P, Sspon.01G0032950-2P, Sspon.04G0009080-2B, Sspon.04G0009080-1P, Sspon.04G0009080-3D

MapMan bin: Protein biosynthesis > organelle machinery > translation elongation > elongation factor (EF-Tu)
Identifier: 17.7.4.1
Parent bin: Protein biosynthesis > organelle machinery > translation elongation
